MapMan bin: Lipid metabolism > lipid degradation > sphingolipid degradation > sphingosine kinase
Species: Olea europaea
Database: MapMan bin assignment (PLAZA 5.0)
Identifier: 5.7.5.3
Parent bin: Lipid metabolism > lipid degradation > sphingolipid degradation

Genes assigned to this bin (1):
- Oeu053937.2
